Organism: Oropetium thomaeum
Source: MapMan bin assignment (PLAZA 5.0)

Genes assigned to this bin (2):
- Ot_Chr2_g05661
- Ot_Chr3_g18818

MapMan bin: Chromatin organisation > nucleosome remodeling > SWR1 chromatin remodeling complex > helicase component RVB
Identifier: 12.4.4.5
Parent bin: Chromatin organisation > nucleosome remodeling > SWR1 chromatin remodeling complex
